Organism: Sphingobium scionense. Proteins placed by automatic annotation (unreviewed entries).

Member: 5-amino-6-(D-ribitylamino)uracil--L-tyrosine 4-hydroxyphenyl transferase (EC 2.5.1.147); 7,8-didemethyl-8-hydroxy-5-deazariboflavin synthase (EC 4.3.1.32). Genes: GGQ90_000983 (A0A7W6LPX1)
  5-amino-6-(D-ribitylamino)uracil + L-tyrosine + S-adenosyl-L-methionine = 5-amino-5-(4-hydroxybenzyl)-6-(D-ribitylimino)-5,6-dihydrouracil + 2-iminoacetate + 5'-deoxyadenosine + L-methionine + H(+) [RHEA:55200]
  5-amino-5-(4-hydroxybenzyl)-6-(D-ribitylimino)-5,6-dihydrouracil + S-adenosyl-L-methionine = 7,8-didemethyl-8-hydroxy-5-deazariboflavin + 5'-deoxyadenosine + L-methionine + NH4(+) + H(+) [RHEA:55204]

Pathway: coenzyme F0 biosynthesis (cofactor biosynthesis) in Sphingobium scionense.
